Pentose phosphate pathway in Aspergillus calidoustus

Class: Carbohydrate degradation. Proteins placed by automatic annotation (unreviewed entries).

Sub-pathway: D-ribose 5-phosphate from D-ribulose 5-phosphate (non-oxidative stage)
Step 1 of 1: ribose-5-phosphate isomerase (EC 5.3.1.6). Genes: ASPCAL12585 (A0A0U5CG25)
  aldehydo-D-ribose 5-phosphate = D-ribulose 5-phosphate [RHEA:14657]

Sub-pathway: D-glyceraldehyde 3-phosphate and beta-D-fructose 6-phosphate from D-ribose 5-phosphate and D-xylulose 5-phosphate (non-oxidative stage)
Step 2 of 3: transaldolase (EC 2.2.1.2). Genes: ASPCAL04235 (A0A0U4Z0H3), ASPCAL05371 (A0A0U5FXF7), ASPCAL00933 (A0A0U5GKU4)
  D-sedoheptulose 7-phosphate + D-glyceraldehyde 3-phosphate = D-erythrose 4-phosphate + beta-D-fructose 6-phosphate [RHEA:17053]

Sub-pathway: D-ribulose 5-phosphate from D-glucose 6-phosphate (oxidative stage)
Step 1 of 3: glucose-6-phosphate dehydrogenase (NADP(+)) (EC 1.1.1.49); glucose-6-phosphate dehydrogenase [NAD(P)(+)] (EC 1.1.1.363). Genes: ASPCAL10528 (A0A0U5CCF2)
  D-glucose 6-phosphate + NADP(+) = 6-phospho-D-glucono-1,5-lactone + NADPH + H(+) [RHEA:15841]
Step 2 of 3: 6-phosphogluconolactonase (EC 3.1.1.31). Genes: ASPCAL07318 (A0A0U5G3M1)
  6-phospho-D-glucono-1,5-lactone + H2O = 6-phospho-D-gluconate + H(+) [RHEA:12556]
Step 3 of 3: phosphogluconate dehydrogenase (NADP(+)-dependent, decarboxylating) (EC 1.1.1.44). Genes: ASPCAL13906 (A0A0U5GFU2), ASPCAL08647 (A0A0U5GTB9)
  6-phospho-D-gluconate + NADP(+) = D-ribulose 5-phosphate + CO2 + NADPH [RHEA:10116]

Sub-pathway: D-xylulose 5-phosphate from D-ribulose 5-phosphate (non-oxidative stage)
Step 1 of 1: ribulose-phosphate 3-epimerase (EC 5.1.3.1). Genes: ASPCAL05684 (A0A0U5C7G3)
  D-ribulose 5-phosphate = D-xylulose 5-phosphate [RHEA:13677]
